# Protein homeostasis > ubiquitin-proteasome system > ubiquitin-fold protein deconjugation > SUMO deconjugation

Organism: Punica granatum
Source: MapMan bin assignment (PLAZA 5.0)

Protein homeostasis > ubiquitin-proteasome system > ubiquitin-fold protein deconjugation > SUMO deconjugation > protease (ELS) (1):
PGR031G1085

Protein homeostasis > ubiquitin-proteasome system > ubiquitin-fold protein deconjugation > SUMO deconjugation > protease (SPF) (1):
- PGR031G1992

Protein homeostasis > ubiquitin-proteasome system > ubiquitin-fold protein deconjugation > SUMO deconjugation > protease (OTS) (1):
PGR119G2170

Protein homeostasis > ubiquitin-proteasome system > ubiquitin-fold protein deconjugation > SUMO deconjugation > protease (FUG) (1):
PGR083G0950

Protein homeostasis > ubiquitin-proteasome system > ubiquitin-fold protein deconjugation > SUMO deconjugation > peptidase (DeSI) (1):
PGR044G0385

Identifier: 19.2.3.2
Parent bin: Protein homeostasis > ubiquitin-proteasome system > ubiquitin-fold protein deconjugation
Child terms with annotated genes: Protein homeostasis > ubiquitin-proteasome system > ubiquitin-fold protein deconjugation > SUMO deconjugation > protease (ELS) (1); Protein homeostasis > ubiquitin-proteasome system > ubiquitin-fold protein deconjugation > SUMO deconjugation > protease (SPF) (1); Protein homeostasis > ubiquitin-proteasome system > ubiquitin-fold protein deconjugation > SUMO deconjugation > protease (OTS) (1); Protein homeostasis > ubiquitin-proteasome system > ubiquitin-fold protein deconjugation > SUMO deconjugation > protease (FUG) (1); Protein homeostasis > ubiquitin-proteasome system > ubiquitin-fold protein deconjugation > SUMO deconjugation > peptidase (DeSI) (1)
